EMBL GEMs Actinokineospora terrae DSM 44260: Redox Metabolism
Organism: Actinokineospora terrae DSM 44260
8 reactions and 7 genes.
The model file names no subsystems; reactions are grouped by the subsystem or pathway that their identifiers have in BiGG, VMH, KEGG or MetaCyc, so a group may be only a fragment of its pathway.

1. BMNMSHS
   Mycothiol (reduced) + Bimane -> 2 H+ + Bimane conjugated mycothiol (mtb)  (cytosol)

2. Cys-1D-myo-inositol 2-deoxy-D-glucopyranoside synthase
   ATP + L-Cysteine + 1D-myo-inositol 2-deoxy-D-glucopyranoside -> AMP + 2 H+ + Diphosphate + Cys-1D-myo-inositol 2-deoxy-D-glucopyranoside  (cytosol)
   Genes: WP_092775413.1

3. MYCTR
   NADP+ + 2 Mycothiol (reduced) <-> H+ + NADPH + Mycothiol (oxidized - dimer)  (cytosol)
   Genes: WP_092777274.1

4. MYCTR2
   Oxidized glutathione + 2 Mycothiol (reduced) <-> 2 Reduced glutathione + Mycothiol (oxidized - dimer)  (cytosol)
   Genes: WP_092777274.1

5. Peroxidase (multiple substrates), EC 1.11.1.7
   Hydrogen peroxide + Methanol -> Formaldehyde + 2 H2O  (cytosol)
   Genes: WP_092774865.1

6. Aldehyde dehydrogenase  formaldehyde  NAD, EC 1.2.1.46
   Formaldehyde + H2O + NAD+ -> Formate + 2 H+ + NADH  (cytosol)
   Genes: WP_092776410.1 or WP_092777966.1 or WP_092787098.1

7. FORMCOAL
   ATP + CoA + Formate -> AMP + Formyl-CoA + Diphosphate  (cytosol)

8. Formyl coa hydrolase, EC 3.1.2.10
   Formyl-CoA + H2O -> CoA + Formate + H+  (cytosol)
   Genes: WP_092778942.1